Organism: Clunio marinus. Proteins placed by automatic annotation (unreviewed entries).

Member: diacylglycerol kinase (ATP) (EC 2.7.1.107); acylglycerol kinase (EC 2.7.1.94); ceramide kinase (EC 2.7.1.138). Genes: putative Acylglycerol kinase (CLUMA_CG009010, A0A1J1IAT1)
  a 1,2-diacyl-sn-glycerol + ATP = a 1,2-diacyl-sn-glycero-3-phosphate + ADP + H(+) [RHEA:10272]
  1,2-di-(9Z-octadecenoyl)-sn-glycerol + ATP = 1,2-di-(9Z-octadecenoyl)-sn-glycero-3-phosphate + ADP + H(+) [RHEA:40327]
  a monoacylglycerol + ATP = a monoacyl-sn-glycero-3-phosphate + ADP + H(+) [RHEA:19293]
  1-hexadecanoyl-sn-glycerol + ATP = 1-hexadecanoyl-sn-glycero-3-phosphate + ADP + H(+) [RHEA:43308]
  N-(hexanoyl)sphing-4-enine + ATP = N-hexanoylsphing-4-enine 1-phosphate + ADP + H(+) [RHEA:43312]
  2-(5Z,8Z,11Z,14Z-eicosatetraenoyl)-glycerol + ATP = 2-(5Z,8Z,11Z,14Z-eicosatetraenoyl)-sn-glycero-3-phosphate + ADP + H(+) [RHEA:43316]
  a 1-acyl-sn-glycerol + ATP = a 1-acyl-sn-glycero-3-phosphate + ADP + H(+) [RHEA:33747]
  1-(5Z,8Z,11Z,14Z-eicosatetraenoyl)-sn-glycerol + ATP = 1-(5Z,8Z,11Z,14Z-eicosatetraenoyl)-sn-glycero-3-phosphate + ADP + H(+) [RHEA:43328]
  a 2-acylglycerol + ATP = a 2-acyl-sn-glycerol 3-phosphate + ADP + H(+) [RHEA:39847]
  1-(9Z-octadecenoyl)-sn-glycerol + ATP = 1-(9Z-octadecenoyl)-sn-glycero-3-phosphate + ADP + H(+) [RHEA:41079]
  an N-acylsphing-4-enine + ATP = an N-acylsphing-4-enine 1-phosphate + ADP + H(+) [RHEA:17929]
Member: retinol O-fatty-acyltransferase (EC 2.3.1.76); diacylglycerol O-acyltransferase (EC 2.3.1.20). Genes: CLUMA_CG014426 (A0A1J1IPB4)
  hexadecan-1-ol + hexadecanoyl-CoA = hexadecyl hexadecanoate + CoA [RHEA:38167]
  1-octadecanoyl-2-(5Z,8Z,11Z,14Z-eicosatetraenoyl)-sn-glycerol + (9Z)-octadecenoyl-CoA = 1-octadecanoyl-2-(5Z,8Z,11Z,14Z)-eicosatetraenoyl-3-(9Z)-octadecenoyl-sn-glycerol + CoA [RHEA:38307]
  hexadecane-1,2-diol + 2 hexadecanoyl-CoA = 1,2-O,O-dihexadecanoyl-1,2-hexadecanediol + 2 CoA [RHEA:38211]
  1,2-di-(9Z-octadecenoyl)-glycerol + (9Z)-octadecenoate + H(+) = 1,2,3-tri-(9Z-octadecenoyl)-glycerol + H2O [RHEA:38379]
  all-trans-retinol + an acyl-CoA = an all-trans-retinyl ester + CoA [RHEA:11488]
  1-O-(9Z-octadecenyl)-glycerol + (9Z)-octadecenoyl-CoA = 1-O-(9Z-octadecyl)-3-(9Z-octadecenoyl)-glycerol + CoA [RHEA:55340]
  hexadecane-1,2-diol + hexadecanoyl-CoA = 2-hydroxyhexadecyl hexadecanoate + CoA [RHEA:38171]
  all-trans-retinol + hexadecanoyl-CoA = all-trans-retinyl hexadecanoate + CoA [RHEA:38175]
  an acyl-CoA + a 1,2-diacyl-sn-glycerol = a triacyl-sn-glycerol + CoA [RHEA:10868]
  2-(9Z-octadecenoyl)-glycerol + hexadecanoyl-CoA = 1-hexadecanoyl-2-(9Z-octadecenoyl)-sn-glycerol + CoA [RHEA:38071]
  13-cis-retinol + hexadecanoyl-CoA = 13-cis-retinyl hexadecanoate + CoA [RHEA:55296]
  2,3-di-(9Z)-octadecenoyl-sn-glycerol + (9Z)-octadecenoyl-CoA = 1,2,3-tri-(9Z-octadecenoyl)-glycerol + CoA [RHEA:38439]
  1,2-di-(9Z-octadecenoyl)-sn-glycerol + (9Z)-octadecenoyl-CoA = 1,2,3-tri-(9Z-octadecenoyl)-glycerol + CoA [RHEA:38219]
  1,3-di-(9Z-octadecenoyl)-glycerol + (9Z)-octadecenoyl-CoA = 1,2,3-tri-(9Z-octadecenoyl)-glycerol + CoA [RHEA:38435]
  2-(9Z-octadecenoyl)-glycerol + (9Z)-octadecenoyl-CoA = 1,2-di-(9Z-octadecenoyl)-sn-glycerol + CoA [RHEA:37911]
  1-(9Z-octadecenoyl)-glycerol + (9Z)-octadecenoyl-CoA = 1,2-di-(9Z-octadecenoyl)-glycerol + CoA [RHEA:37915]
  1,2-di-(9Z-octadecenoyl)-sn-glycerol + hexadecanoyl-CoA = 1,2-di-(9Z)-octadecenoyl-3-hexadecanoyl-sn-glycerol + CoA [RHEA:38163]
  1-O-(9Z-octadecyl)-3-(9Z-octadecenoyl)-glycerol + (9Z)-octadecenoyl-CoA = 1-O-(9Z-octadecenyl)-2,3-di-(9Z-octadecenoyl)glycerol + CoA [RHEA:55344]

Pathway: glycerolipid metabolism (lipid metabolism) in Clunio marinus.
